Organism: Delphinapterus leucas. Proteins placed by automatic annotation (unreviewed entries).

Sub-pathway: succinyl-CoA from propanoyl-CoA
Step 1 of 3: propionyl-CoA carboxylase (EC 6.4.1.3). Genes: PCCA (A0A2Y9NCA9)
  propanoyl-CoA + hydrogencarbonate + ATP = (S)-methylmalonyl-CoA + ADP + phosphate + H(+) [RHEA:23720]
  butanoyl-CoA + hydrogencarbonate + ATP = (2S)-ethylmalonyl-CoA + ADP + phosphate + H(+) [RHEA:59520]

Pathway: propanoyl-CoA degradation (metabolic intermediate metabolism) in Delphinapterus leucas.
